EMBL GEMs Lactobacillus nodensis DSM 19682 JCM 14932 NBRC 107160: genome-scale metabolic model of Lactobacillus nodensis DSM 19682 JCM 14932 NBRC 107160
Built automatically with CarveMe from the RefSeq genome (Machado et al. 2018, PMID 30192979).

The model has 945 reactions, 715 metabolites and 443 genes. Metabolites by compartment: cytosol 504, extracellular space 143, periplasm 68.
The model file names no subsystems; reactions are grouped by the subsystem or pathway that their identifiers have in BiGG, VMH, KEGG or MetaCyc, so a group may be only a fragment of its pathway.

Subsystems (reactions, genes):
- Exchange and demand reactions: 144, 0
- Transport: 82, 65
- Nucleotide Salvage Pathway: 65, 39
- Alternate Carbon Metabolism: 56, 45
- Cofactor and Prosthetic Group Biosynthesis: 54, 32
- Transport, Inner Membrane: 47, 24
- Transport, extracellular: 41, 25
- Cell Envelope Biosynthesis: 32, 18
- Transport, Outer Membrane Porin: 32, 2
- Glycerophospholipid metabolism: 26, 7
- Purine and Pyrimidine Biosynthesis: 23, 17
- Glycolysis / Gluconeogenesis: 21, 27
- Tyrosine, Tryptophan, and Phenylalanine Metabolism: 21, 20
- Methionine Metabolism: 19, 6
- Amino acids and related molecules: 16, 12
- Histidine metabolism: 14, 16
- Arginine and proline metabolism: 13, 11
- Cysteine Metabolism: 13, 9
- Threonine and Lysine Metabolism: 12, 16
- Pyruvate metabolism: 11, 13
- Reactions with no subsystem: 11, 7
- Folate Metabolism: 11, 7
- Oxidative Phosphorylation: 11, 8
- Valine, leucine, and isoleucine metabolism: 10, 3
- Carbohydrates and related molecules: 9, 6
- Pentose phosphate pathway: 9, 8
- Glycine and Serine Metabolism: 8, 11
- Nucleotides and nucleic acids: 7, 3
- Inorganic Ion Transport and Metabolism: 7, 4
- Citric Acid Cycle: 5, 6
- Alanine and Aspartate Metabolism: 5, 6
- Aromatic Compound degradation: 4, 1
- Starch and sucrose metabolism: 4, 4
- Vitamins and Cofactor Biosynthesis: 4, 2
- Galactose metabolism: 3, 4
- Methylglyoxal Metabolism: 3, 5
- Butanoate metabolism: 3, 2
- Nitrogen metabolism: 3, 2
- Membrane bioenergetics: 3, 4
- Sterol Biosynthesis: 3, 1
- Glycine, serine, alanine, and threonine metabolism: 3, 2
- Central Metabolism: 3, 1
- Anaplerotic Reactions: 3, 4
- Amino Acid Metabolism: 3, 1
- Membrane Lipid Metabolism: 2, 1
- Nucleotide Metabolism: 2, 2
- TCA cycle: 2, 1
- Glycerolipid metabolism: 2, 2
- Glycine, serine and threonine metabolism: 2, 0
- Transport, Outer Membrane: 2, 1
- Secondary transporters: 2, 1
- Polyprenyl Metabolism: 2, 1
- Fructose and mannose metabolism: 2, 1
- Phosphate and sulfur: 2, 1
- Glutamate metabolism: 2, 2
- Glucan Metabolism: 2, 1
- Biomass and maintenance functions: 2, 3
- Pentose and glucuronate interconversions: 2, 1
- Benzoate degradation: 1, 1
- Carbohydrate Metabolism: 1, 1
- Alternate Carbon, Butanediol Metabolism: 1, 0
- Pyruvate Met: 1, 1
- Nucleotides: 1, 1
- Coenzymes and prosthetic groups: 1, 0
- Purine metabolism (De novo): 1, 2
- Redox Metabolism: 1, 1
- Starch metabolism: 1, 1
- beta-Alanine metabolism: 1, 0
- ATP-driven transport: 1, 3
- Other Amino Acid Metabolism: 1, 2
- Alternate Carbon and Nitrogen source, Amines and Polyamines Metabolism: 1, 0
- Purine metabolism: 1, 1
- Phenylacetyl-CoA pathway: 1, 0
- Valine, leucine and isoleucine degradation: 1, 0
- Energy Metabolism: 1, 0
- One carbon pool by folate: 1, 0
- DGLU transport: 1, 0
- Glyoxylate Metabolism: 1, 1
- Glycogen Metabolism: 1, 1
- Glyoxylate and dicarboxylate metabolism: 1, 0
- Calvin cycle/Pentose phosphate pathway: 1, 0
- Glutathione metabolism: 1, 1
- Lipids: 1, 0
- Laminarine Metabolism: 1, 1
- 1 2 Propanediol Catabolism: 1, 1
- Inositol Metabolism: 1, 1
- Nicotinate and nicotinamide metabolism: 1, 2
- Folate biosynthesis: 1, 0
- Phenylalanine metabolism: 1, 0
- Fatty Acid Metabolism: 1, 0
- Respiration: 1, 1
- Raffinose Metabolism: 1, 1
- Alternate Carbon source: 1, 1
- Glycogen and sucrose metabolism: 1, 0
- Sulfur metabolism: 1, 0
- Cofactor and Prosthetic Group Metabolism: 1, 2
- Thiamine metabolism: 1, 0
- Tryptophan metabolism: 1, 1

Biomass reaction Biomass reaction: 0.000215957 10-Formyltetrahydrofolate + 0.497466 L-Alanine + 0.000215957 S-Adenosyl-L-methionine + 0.286451 L-Arginine + 0.233442 L-Asparagine + 0.233442 L-Aspartate + 52.4155 ATP + 0.00504062 Calcium + 0.00504062 Chloride + 0.000557809 Coenzyme A + 9.68419e-05 Co2+ + 0.129292 CTP + 0.000686609 Cu2+ + 0.0886878 L-Cysteine + 0.0253397 DATP + 0.0261638 DCTP + 0.0261638 DGTP + 0.0253397 DTTP + 0.000215957 Flavin adenine dinucleotide oxidized + 0.00650293 Fe2+ + 0.00756142 Fe3+ + 0.254849 L-Glutamine + 0.254849 L-Glutamate + 0.59329 Glycine + 0.208303 GTP + 47.0666 H2O + 0.0917461 L-Histidine + 0.281354 L-Isoleucine + 0.189029 Potassium + 0.436303 L-Leucine + 0.332324 L-Lysine + 0.148832 L-Methionine + 0.00840103 Magnesium + 0.000215957 5,10-Methylenetetrahydrofolate + 0.000669178 Mn2+ + 9.68419e-05 Menaquinol 8 + 0.00177318 Nicotinamide adenine dinucleotide + 0.000432883 Nicotinamide adenine dinucleotide phosphate + 0.179414 L-Phenylalanine + 0.214074 L-Proline + 0.000215957 Pyridoxal 5'-phosphate + 0.000215957 Riboflavin + 0.208977 L-Serine + 0.004201 Sulfate + 0.000215957 5,6,7,8-Tetrahydrofolate + 0.000215957 Thiamine diphosphate + 0.245675 L-Threonine + 0.0550478 L-Tryptophan + 0.133541 L-Tyrosine + 0.0968419 Undecaprenyl-diphospho-N-acetylmuramoyl-(N-acetylglucosamine)-L-ala-D-glu-meso-2,6-diaminopimeloyl-D-ala-D-ala + 0.139553 UTP + 0.409798 L-Valine + 0.000330231 Zinc => 52.2462 ADP + 52.2462 H+ + 52.242 Phosphate + 0.749462 Diphosphate